EMBL GEMs Thiomicrospira microaerophila ASL8 2: Transport, Outer Membrane
Organism: Thiomicrospira microaerophila ASL8 2
12 reactions and 7 genes.
The model file names no subsystems; reactions are grouped by the subsystem or pathway that their identifiers have in BiGG, VMH, KEGG or MetaCyc, so a group may be only a fragment of its pathway.

reaction | equation | compartment | EC | gene rule | PMID
3-methylbutanoic acid transport via diffusion (extracellular to periplasm) | 3-Methylbutanoic acid [extracellular space] <=> 3-Methylbutanoic acid [periplasm] | several | - | WP_052501532.1 or WP_052501566.1 | -
Guanine transport via diffusion (extracellular to periplasm) | Guanine [extracellular space] <=> Guanine [periplasm] | several | - | WP_052501532.1 or WP_052501566.1 | -
4-hydroxyphenylacetate transport via diffusion (extracellular to periplasm) | 4-Hydroxyphenylacetate [extracellular space] <=> 4-Hydroxyphenylacetate [periplasm] | several | - | WP_044409634.1 | -
Oxalate:Formate antiporter (extracellular to periplasm) | Oxalate [extracellular space] <=> Oxalate [periplasm] | several | - | WP_052501532.1 or WP_052501566.1 | -
Protoheme transport irreversible out via diffusion (periplasm to extracellular) | Protoheme [periplasm] => Protoheme [extracellular space] | several | - | - | -
Salmochelin S4 Fe III transport via ton system extracellular | H+ [periplasm] + Salmochelin-S4-Fe-III [extracellular space] => H+ [cytosol] + Salmochelin-S4-Fe-III [periplasm] | several | - | - | -
Toluene  outer membrane porin transport | Toluene [extracellular space] <=> Toluene [periplasm] | several | - | WP_044409327.1 or WP_052501532.1 or WP_052501566.1 | -
Uridine transport via diffusion (extracellular to periplasm) | Uridine [extracellular space] <=> Uridine [periplasm] | several | - | - | -
Novobiocin transport via diffusion (extracellular to periplasm) | Novobiocin [extracellular space] <=> Novobiocin [periplasm] | several | - | none (spontaneous) | -
Novobiocin transport via TolC system | H+ [periplasm] + Novobiocin [periplasm] => H+ [cytosol] + Novobiocin [extracellular space] | several | - | WP_044407834.1 and WP_052501427.1 and WP_083945045.1 | -
Rifampin transport via diffusion (extracellular to periplasm) | Rifampin [extracellular space] <=> Rifampin [periplasm] | several | - | none (spontaneous) | -
Rifampin transport via TolC system | H+ [periplasm] + Rifampin [periplasm] => H+ [cytosol] + Rifampin [extracellular space] | several | - | WP_044407834.1 and WP_052501427.1 and WP_083945045.1 | -

Genes: WP_052501532.1, WP_052501566.1, WP_044409634.1, WP_044407834.1, WP_052501427.1, WP_083945045.1, WP_044409327.1